EMBL GEMs Rubritalea marina DSM 17716: Purine metabolism
Organism: Rubritalea marina DSM 17716
3 reactions and 1 gene.
The model file names no subsystems; reactions are grouped by the subsystem or pathway that their identifiers have in BiGG, VMH, KEGG or MetaCyc, so a group may be only a fragment of its pathway.

1. Allantoin transport in via proton symport
   Allantoin [extracellular space] + H+ [extracellular space] <=> Allantoin [cytosol] + H+ [cytosol]

2. Deoxyguanosine kinase, EC 2.7.1.113, 2.7.1.145, 2.7.1.74
   ATP + Deoxyguanosine => ADP + DGMP + H+  (cytosol)

3. Nucleoside diphosphate kinase  ATPIDP, EC 2.7.4.6
   ATP + IDP => ADP + ITP  (cytosol)
   Genes: WP_018970730.1